Organism: Chenopodium quinoa
Source: MapMan bin assignment (PLAZA 5.0)

Genes assigned to this bin (4):
LOC110727409 AUR62009179 AUR62007517 AUR62007553

MapMan bin: Enzyme classification > EC_6 ligases > EC_6.1 ligase forming carbon-oxygen bond
Identifier: 50.6.1
Parent bin: Enzyme classification > EC_6 ligases
